A KEGG organism pathway
Organism: Cellulosilyticum lentocellum (Prokaryotes > Bacteria > Clostridia > Cellulosilyticum)
Projected from a reference pathway through KEGG orthologs, so not all of it need apply to this organism.

[Reactions]
  L-Tyrosine <=> 3-(4-Hydroxyphenyl)pyruvate. L-Tyrosine + 2-Oxoglutarate <=> 3-(4-Hydroxyphenyl)pyruvate + L-Glutamate (R00734, EC 2.6.1.1, 2.6.1.9). Catalysed by histidinol-phosphate aminotransferase: Clole_2488; aspartate aminotransferase: Clole_3433.
  Prephenate => 3-(4-Hydroxyphenyl)pyruvate. Prephenate + NAD+ <=> 3-(4-Hydroxyphenyl)pyruvate + CO2 + NADH + H+ (R01728, EC 1.3.1.12). Catalysed by prephenate dehydrogenase: Clole_2602.

Name of this pathway: Novobiocin biosynthesis - Cellulosilyticum lentocellum
KEGG pathway cle00401
Class: Metabolism > Biosynthesis of other secondary metabolites
